Transport, Outer Membrane in Phaseolibacter flectens ATCC 12775
Subsystem of EMBL GEMs Phaseolibacter flectens ATCC 12775, a genome-scale metabolic model of Phaseolibacter flectens ATCC 12775. It holds 28 reactions and 17 genes.
The model file names no subsystems; reactions are grouped by the subsystem or pathway that their identifiers have in BiGG, VMH, KEGG or MetaCyc, so a group may be only a fragment of its pathway.

reaction | equation | compartment | EC | gene rule | PMID
Adenosine transport via diffusion (extracellular to periplasm) | Adenosine [extracellular space] ⇌ Adenosine [periplasm] | several | - | WP_028684767.1 | -
Arsenate transporter (extracellular to periplasm) | Arsenate [extracellular space] ⇌ Arsenate [periplasm] | several | - | WP_028686014.1 | -
Chloramphenicol transport via TolC system | Chloramphenicol [periplasm] + H+ [periplasm] → H+ [cytosol] + Chloramphenicol [extracellular space] | several | - | (WP_028684444.1 and WP_028684445.1 and WP_028685104.1) or (WP_028684444.1 and WP_028684585.1 and WP_028685104.1) or (WP_028684444.1 and WP_028684586.1 and WP_028685104.1) or (WP_028684444.1 and WP_028684586.1 and WP_028685475.1) | -
Deoxyadenosine transport via diffusion (extracellular to periplasm) | Deoxyadenosine [extracellular space] ⇌ Deoxyadenosine [periplasm] | several | - | WP_028684767.1 | -
Deoxycytidine transport via diffusion (extracellular to periplasm) | Deoxycytidine [extracellular space] ⇌ Deoxycytidine [periplasm] | several | - | WP_028684767.1 | -
Fatty acid (dodecanoate) transport via facilitated irreversible diffusion (extracellular to periplasm) | Dodecanoate (n-C12:0) [extracellular space] → Dodecanoate (n-C12:0) [periplasm] | several | - | WP_028686084.1 | -
Doxorubicin transport via TolC system | Doxorubicin [periplasm] + H+ [periplasm] → H+ [cytosol] + Doxorubicin [extracellular space] | several | - | (WP_028684444.1 and WP_028684445.1 and WP_028685104.1) or (WP_028684444.1 and WP_028684585.1 and WP_028685104.1) or (WP_028684444.1 and WP_028684586.1 and WP_028685104.1) or (WP_028684444.1 and WP_028684586.1 and WP_028685475.1) | -
Deoxyuridine transport via diffusion (extracellular to periplasm) | Deoxyuridine [extracellular space] ⇌ Deoxyuridine [periplasm] | several | - | WP_028684767.1 | -
Fe-enterobactin transport via ton system (extracellular) | Fe-enterobactin [extracellular space] + H+ [periplasm] → H+ [cytosol] + Fe-enterobactin [periplasm] | several | - | WP_028685091.1 and WP_028685768.1 and WP_084560678.1 and WP_084560694.1 | -
Fusidic acid transport via TolC system | Fusidic acid [periplasm] + H+ [periplasm] → H+ [cytosol] + Fusidic acid [extracellular space] | several | - | (WP_028684444.1 and WP_028684445.1 and WP_028685104.1) or (WP_028684444.1 and WP_028684585.1 and WP_028685104.1) or (WP_028684444.1 and WP_028684586.1 and WP_028685104.1) or (WP_028684444.1 and WP_028684586.1 and WP_028685475.1) | -
Guanine transport via diffusion (extracellular to periplasm) | Guanine [extracellular space] ⇌ Guanine [periplasm] | several | - | WP_028684767.1 or WP_028686014.1 | -
Hexadecanoate transport via facilitated irreversible diffusion (extracellular to periplasm) | Hexadecanoate (n-C16:0) [extracellular space] → Hexadecanoate (n-C16:0) [periplasm] | several | - | WP_028686084.1 | -
Hexadecenoate transport via facilitated irreversible diffusion (extracellular to periplasm) | Hexadecenoate (n-C16:1) [extracellular space] → Hexadecenoate (n-C16:1) [periplasm] | several | - | WP_028686084.1 | -
4-hydroxyphenylacetate transport via diffusion (extracellular to periplasm) | 4-Hydroxyphenylacetate [extracellular space] ⇌ 4-Hydroxyphenylacetate [periplasm] | several | - | WP_028684281.1 or WP_028685462.1 or WP_028686037.1 | -
Inosine transport via diffusion (extracellular to periplasm) | Inosine [extracellular space] ⇌ Inosine [periplasm] | several | - | WP_028684767.1 | -
Minocycline transport via TolC system | H+ [periplasm] + Minocycline [periplasm] → H+ [cytosol] + Minocycline [extracellular space] | several | - | (WP_028684444.1 and WP_028684445.1 and WP_028685104.1) or (WP_028684444.1 and WP_028684585.1 and WP_028685104.1) or (WP_028684444.1 and WP_028684586.1 and WP_028685104.1) or (WP_028684444.1 and WP_028684586.1 and WP_028685475.1) | -
Octadecanoate transport via facilitated irreversible diffusion (extracellular to periplasm) | Octadecanoate (n-C18:0) [extracellular space] → Octadecanoate (n-C18:0) [periplasm] | several | - | WP_028686084.1 | -
Octadecenoate (n-C18:1) transport via facilitated irreversible diffusion (extracellular to periplasm) | Octadecenoate (n-C18:1) [extracellular space] → Octadecenoate (n-C18:1) [periplasm] | several | - | WP_028686084.1 | -
Salmochelin S4 Fe III transport via ton system extracellular | H+ [periplasm] + Salmochelin-S4-Fe-III [extracellular space] → H+ [cytosol] + Salmochelin-S4-Fe-III [periplasm] | several | - | (WP_028685091.1 and WP_028685768.1 and WP_028685835.1 and WP_084560678.1) or (WP_028685091.1 and WP_028685768.1 and WP_084560678.1 and WP_084560694.1) | -
Toluene  outer membrane porin transport | Toluene [extracellular space] ⇌ Toluene [periplasm] | several | - | WP_028686014.1 | -
Tetradecanoate transport via facilitated irreversible diffusion (extracellular to periplasm) | Tetradecanoate (n-C14:0) [extracellular space] → Tetradecanoate (n-C14:0) [periplasm] | several | - | WP_028686084.1 | -
Tetradecenoate transport via facilitated irreversible diffusion (extracellular to periplasm) | Tetradecenoate (n-C14:1) [extracellular space] → Tetradecenoate (n-C14:1) [periplasm] | several | - | WP_028686084.1 | -
Tetracycline transport via TolC system | H+ [periplasm] + Tetracycline [periplasm] → H+ [cytosol] + Tetracycline [extracellular space] | several | - | (WP_028684444.1 and WP_028684445.1 and WP_028685104.1) or (WP_028684444.1 and WP_028684585.1 and WP_028685104.1) or (WP_028684444.1 and WP_028684586.1 and WP_028685104.1) or (WP_028684444.1 and WP_028684586.1 and WP_028685475.1) | -
Uridine transport via diffusion (extracellular to periplasm) | Uridine [extracellular space] ⇌ Uridine [periplasm] | several | - | WP_028684767.1 | -
Novobiocin transport via diffusion (extracellular to periplasm) | Novobiocin [extracellular space] ⇌ Novobiocin [periplasm] | several | - | none (spontaneous) | -
Novobiocin transport via TolC system | H+ [periplasm] + Novobiocin [periplasm] → H+ [cytosol] + Novobiocin [extracellular space] | several | - | (WP_028684444.1 and WP_028684445.1 and WP_028685104.1) or (WP_028684444.1 and WP_028684585.1 and WP_028685104.1) or (WP_028684444.1 and WP_028684586.1 and WP_028685104.1) or (WP_028684444.1 and WP_028684586.1 and WP_028685475.1) | -
Rifampin transport via diffusion (extracellular to periplasm) | Rifampin [extracellular space] ⇌ Rifampin [periplasm] | several | - | none (spontaneous) | -
Rifampin transport via TolC system | H+ [periplasm] + Rifampin [periplasm] → H+ [cytosol] + Rifampin [extracellular space] | several | - | (WP_028684444.1 and WP_028684445.1 and WP_028685104.1) or (WP_028684444.1 and WP_028684585.1 and WP_028685104.1) or (WP_028684444.1 and WP_028684586.1 and WP_028685104.1) or (WP_028684444.1 and WP_028684586.1 and WP_028685475.1) | -

Genes: WP_028684767.1, WP_028686014.1, WP_028684444.1, WP_028684445.1, WP_028685104.1, WP_028684585.1, WP_028684586.1, WP_028685475.1, WP_028686084.1, WP_028685091.1, WP_028685768.1, WP_084560678.1, WP_084560694.1, WP_028684281.1, WP_028685462.1, WP_028686037.1, WP_028685835.1